Organism: Elaeis guineensis
Source: MapMan bin assignment (PLAZA 5.0)

Genes assigned to this bin (2):
- p5.00_sc00036_p0074
- p5.00_sc00133_p0010

MapMan bin: Multi-process regulation > G-protein-dependent signalling > heterotrimeric G-protein complex > canonical component alpha (GPA)
Identifier: 27.9.2.1
Parent bin: Multi-process regulation > G-protein-dependent signalling > heterotrimeric G-protein complex
